Pantothenate/CoA biosynthesis in Aestuariispira ectoiniformans SWCN16

Genome GCF_025136295.1 (Alphaproteobacteria); 7 of 13 orthologous groups present.

- PanB, Ketopantoate hydroxymethyltransferase (COG0413; EC 2.1.2.11): IF205_RS09330 (WP_259783020.1, 278 aa)
  (6R)-5,10-methylene-5,6,7,8-tetrahydrofolate + 3-methyl-2-oxobutanoate + H2O = 2-dehydropantoate + (6S)-5,6,7,8-tetrahydrofolate
- PanE, Ketopantoate reductase (COG1893; EC 1.1.1.169): IF205_RS06870 (WP_259782548.1, 388 aa)
  (R)-pantoate + NADP(+) = 2-dehydropantoate + NADPH + H(+)
- GadA, Aspartate 1-decarboxylase (COG0076; EC 4.1.1.11): IF205_RS08160 (WP_259782795.1, 474 aa)
  L-aspartate + H(+) = beta-alanine + CO2
- PanC, Pantothenate synthetase (pantoate--beta-alanine ligase, AMP-forming) (COG0414; EC 6.3.2.1): IF205_RS09325 (WP_259783019.1, 285 aa)
  (R)-pantoate + beta-alanine + ATP = (R)-pantothenate + AMP + diphosphate + H(+)
- CoaBC, Phosphopantothenoylcysteine synthetase (COG0452; EC 4.1.1.36;EC 6.3.2.5): IF205_RS01550 (WP_259781528.1, 415 aa)
  N-[(R)-4-phosphopantothenoyl]-L-cysteine + H(+) = (R)-4'-phosphopantetheine + CO2; (R)-4'-phosphopantothenate + L-cysteine + CTP = N-[(R)-4-phosphopantothenoyl]-L-cysteine + CMP + diphosphate + H(+)
- CoaD, Phosphopantetheine adenylyltransferase (COG0669; EC 2.7.7.3): IF205_RS13430 (WP_259779872.1, 175 aa)
  (R)-4'-phosphopantetheine + ATP + H(+) = 3'-dephospho-CoA + diphosphate
- CoaE, Dephospho-CoA kinase (COG0237; EC 2.7.1.24): IF205_RS03085 (WP_259781829.1, 210 aa), IF205_RS03455 (WP_259781900.1, 520 aa)
  3'-dephospho-CoA + ATP = ADP + CoA + H(+)
Not found in this genome: PanD (COG0853), aPPS (COG1701), CoaA (COG1072), PanK (COG5146), PoK (COG1829), CAB4 (COG1019)
